4 hydroxyphenylacetate catabolism in Olsenella scatoligenes SK9K4
Subsystem of EMBL GEMs Olsenella scatoligenes SK9K4, a genome-scale metabolic model of Olsenella scatoligenes SK9K4. It holds 6 reactions and 1 gene.
The model file names no subsystems; reactions are grouped by the subsystem or pathway that their identifiers have in BiGG, VMH, KEGG or MetaCyc, so a group may be only a fragment of its pathway.

1. 2hh24dd hydratase (2HH24DDH)
   H2O + 2-Hydroxyhepta-2-4-dienedioate → 4-Hydroxy-2-ketopimelate  (cytosol)

2. 4h2kpi Lyase (4H2KPILY), EC 4.1.2.52
   4-Hydroxy-2-ketopimelate → Pyruvate + Succinic semialdehyde  (cytosol)

3. 4 hydroxyphenylacetate 3 monooxygenase FADH2 (4HOXPACMOF), EC 1.14.14.9
   FADH2 + O2 + 4-Hydroxyphenylacetate → FAD + H2O + 3-4-Dihydroxyphenylacetate  (cytosol)

4. 3 4 dihydroxyphenylacetate 2 3 dioxygenase (DHPDO), EC 1.13.11.15
   O2 + 3-4-Dihydroxyphenylacetate → H+ + 2-Hydroxy-5-carboxymethylmuconate-Semialdehyde  (cytosol)

5. 4 carboxy 2 hydroxymuconate 6 semialdehyde dehydrogenase (CMCMSAD), EC 1.2.1.60
   H2O + NAD+ + 2-Hydroxy-5-carboxymethylmuconate-Semialdehyde → 2 H+ + NADH + 5-Carboxymethyl-2-hydroxymuconate  (cytosol)
   Genes: WP_059053319.1

6. 5 carboxymethyl 2 hydroxymuconate delta isomerase (CMHMI), EC 5.3.3.10
   5-Carboxymethyl-2-hydroxymuconate → 5-Carboxy-2-oxohept-3-enedioate  (cytosol)